IGHV3-33: predicted functional interactions
Reactome functional interaction network. Organism: Homo sapiens.

- IGHV3-33 has a predicted functional interaction (classifier score) with FCRL2 (0.89), FCRL5 (0.99), IGHJ1 (0.92), IGHV1-18 (1.00), IGHV1-24 (1.00), IGHV1-3 (0.98), IGHV1-45 (0.96), IGHV1-58 (1.00), IGHV1-69D (0.99), IGHV2-26 (1.00), IGHV3-15 (1.00), IGHV3-20 (1.00), IGHV3-21 (1.00), IGHV3-43 (1.00), IGHV3-49 (1.00), IGHV3-64 (0.99), IGHV3-66 (1.00), IGHV3-72 (1.00), IGHV3-73 (1.00), IGHV3-74 (1.00), IGHV4-28 (1.00), IGHV4-31 (1.00), IGHV4-4 (0.99), IGHV4-61 (0.99), IGHV5-51 (1.00), IGHV6-1 (1.00), IGKV1-13 (0.94), IGKV1-27 (1.00), IGKV1-6 (1.00), IGKV1-8 (1.00), IGKV1-9 (1.00), IGKV1D-13 (0.92), IGKV1D-17 (0.93), IGKV1D-33 (0.98), IGKV1D-39 (0.99), IGKV1D-43 (0.95), IGKV1D-8 (1.00), IGKV2-24 (1.00), IGKV2-28 (0.99), IGKV2D-29 (1.00), IGKV3D-11 (1.00), IGKV3D-15 (1.00), IGKV3D-7 (0.89), IGKV6-21 (0.99), IGKV6D-21 (0.91), IGLL5 (0.95), IGLV3-10 (1.00), IGLV3-9 (1.00), IGLV9-49 (0.98), LAX1 (0.93), SLAMF6 (0.89), TNFRSF17 (0.93).